Central Metabolism in Gemmobacter nectariphilus DSM 15620
Subsystem of EMBL GEMs Gemmobacter nectariphilus DSM 15620, a genome-scale metabolic model of Gemmobacter nectariphilus DSM 15620. It holds 3 reactions and 5 genes.
The model file names no subsystems; reactions are grouped by the subsystem or pathway that their identifiers have in BiGG, VMH, KEGG or MetaCyc, so a group may be only a fragment of its pathway.

- Flavin adenine dinucleotide oxidized + Glycerol 3-phosphate -> Dihydroxyacetone phosphate + Flavin adenine dinucleotide reduced in the cytosol. Glycerol-3-phosphate dehydrogenase (FAD) (EC 1.1.99.5), encoded by WP_028031634.1.
- Acetoacetate + Succinyl-CoA -> Acetoacetyl-CoA + Succinate in the cytosol. 3-oxoacid CoA-transferase (Succinyl-CoA: acetoacetate) (EC 2.8.3.5), encoded by WP_028029477.1 or WP_028030476.1 or (WP_028030476.1 and WP_028030477.1).
- ATP + Phosphate + Pyruvate -> AMP + H+ + Phosphoenolpyruvate + Diphosphate in the cytosol. Pyruvate,phosphate dikinase. (EC 2.7.9.1), encoded by WP_051294311.1.

Genes: WP_028031634.1, WP_028029477.1, WP_028030476.1, WP_028030477.1, WP_051294311.1